Organism: Beta vulgaris

Inferred computationally, by protein orthology, from the curated rice pathway; names of forms and residue numbers follow that pathway's proteins.

Steps:

1. Aromatic-L-amino-acid decarboxylase
L-Trp => CO2 + tryptamine
Location: cytosol
Catalysed by: Tryptophan decarboxylase, aromatic-L-amino-acid decarboxylase activity (EC 4.1.1.28)
Where:
  L-Trp = L-tryptophan zwitterion
  Tryptophan decarboxylase = any of LOC104900602, LOC104883300, Homologues of Tryptophan decarboxylase (LOC_OS10G26110.1), LOC104899307
  Homologues of Tryptophan decarboxylase (LOC_OS10G26110.1) = any of LOC104908309, LOC104902495
Leads on, in another pathway, to: Strictosidine synthase; tryptamine+O2+NADPH->N-hydroxyl-tryptamine+H2O+NADP+

Members (5): LOC104883300, LOC104899307, LOC104900602, LOC104902495, LOC104908309

Pathway: Hydroxycinnamic acid serotonin amides biosynthesis
Plant Reactome R-BVU-1119344; GO: obsolete serotonin biosynthetic process from L-tryptophan (GO:0006587)

Parent pathway: Secondary metabolism